Organism: Lactuca sativa
Source: MapMan bin assignment (PLAZA 5.0)

Genes assigned to this bin (2):
- Lsat_1_v5_gn_2_128681
- Lsat_1_v5_gn_8_10241

MapMan bin: Phytohormone action > signalling peptides > NCRP (non-cysteine-rich-peptide) category > CLE-TDIF-peptide activity > TDIF-peptide receptor (PXY)
Identifier: 11.10.1.9.2
Parent bin: Phytohormone action > signalling peptides > NCRP (non-cysteine-rich-peptide) category > CLE-TDIF-peptide activity
